# Homologous recombination - Sorghum bicolor (sorghum)
KEGG pathway sbi03440
Organism: Sorghum bicolor (sorghum) (Eukaryotes > Plants > Monocots > Grass family)
Genes are placed on KEGG's reference pathway by orthology. The organism may not use every step.
Class: Genetic Information Processing > Replication and repair

Homologous recombination (HR) is essential for the accurate repair of DNA double-strand breaks (DSBs), potentially lethal lesions. HR takes place in the late S-G2 phase of the cell cycle and involves the generation of a single-stranded region of DNA, followed by strand invasion, formation of a Holliday junction, DNA synthesis using the intact strand as a template, branch migration and resolution. It is investigated that RecA/Rad51 family proteins play a central role. The breast cancer susceptibility protein Brca2 and the RecQ helicase BLM (Bloom syndrome mutated) are tumor suppressors that maintain genome integrity, at least in part, through HR.

Interactions and regulation (reference wiring, genes placed by orthology)
8056059 [RAD50] binds 8069680 [MRE11]/8079542 [MRE11].
8056059 [RAD50] is linked to 8067124 [NBN] (relation type not given).
8074176 [BRIP1] binds 8074306 [TOPBP1]/8077514 [TOPBP1]/8081086 [TOPBP1].
8071322 [BABAM] binds 110431319 [BRE] and 8068998 [BRCC3].

Genes
8054942: single-stranded DNA-binding protein, mitochondrial [K03111]
8056121: uncharacterized protein LOC8056121 [K03553]
8062225: DNA repair protein recA homolog 1, chloroplastic [K03553]
8068448: DNA polymerase I A, chloroplastic [K02335; EC 2.7.7.7]
8080898: DNA polymerase I A, chloroplastic [K02335; EC 2.7.7.7]
8073842: ATP-dependent DNA helicase homolog RECG, chloroplastic [K03655; EC 5.6.2.4]
8056059: DNA repair protein RAD50 [K10866; EC 3.6.-.-]
8069680: double-strand break repair protein MRE11 [K10865]
8079542: double-strand break repair protein MRE11 [K10865]
8067124: nijmegen breakage syndrome 1 protein [K10867]
8072354: serine/threonine-protein kinase ATM isoform X1 [K04728; EC 2.7.11.1]
8056469: BRCA1-associated RING domain protein 1 [K10683]
8064471: protein BREAST CANCER SUSCEPTIBILITY 1 homolog [K10683]
8067490: protein BREAST CANCER SUSCEPTIBILITY 1 homolog [K10683]
8077022: BRCA1-associated RING domain protein 1 isoform X1 [K10683]
8074176: Fanconi anemia group J protein homolog [K15362; EC 5.6.2.3]
8074306: DNA topoisomerase 2-binding protein 1 isoform X1 [K10728]
8077514: BRCT domain-containing protein At4g02110 [K10728]
8081086: BRCT domain-containing protein At4g02110 isoform X1 [K10728]
8071322: uncharacterized protein LOC8071322 [K20776]
110431319: BRCA1-A complex subunit BRE [K12173]
8068998: lys-63-specific deubiquitinase BRCC36 [K11864; EC 3.4.19.-]
8074521: protein DELETION OF SUV3 SUPPRESSOR 1(I) [K10881]
8079638: protein DELETION OF SUV3 SUPPRESSOR 1(I) [K10881]
8056064: replication protein A 70 kDa DNA-binding subunit C [K07466]
8056889: replication protein A 70 kDa DNA-binding subunit B [K07466]
8068670: replication protein A 70 kDa DNA-binding subunit C [K07466]
8081933: replication protein A 70 kDa DNA-binding subunit A [K07466]
110430882: replication protein A 32 kDa subunit C-like isoform X1 [K10739]
110434628: replication protein A 32 kDa subunit B-like [K10739]
110436438: replication protein A 32 kDa subunit B-like [K10739]
8056246: replication protein A 32 kDa subunit A [K10739]
8064128: replication protein A 32 kDa subunit B [K10739]
8086154: replication protein A 32 kDa subunit B [K10739]
8085804: replication protein A 14 kDa subunit [K10740]
8057258: DNA repair protein RAD51 homolog A [K04482]
8064090: DNA repair protein RAD51 homolog B isoform X2 [K04482]
8079105: DNA repair protein RAD51 homolog A [K04482]
8071245: DNA repair protein RAD51 homolog 2 isoform X1 [K10869]
110434196: DNA repair protein RAD51 homolog 3 isoform X1 [K10870]
8073101: DNA repair protein RAD51 homolog 4 isoform X1 [K10871]
8060990: DNA repair protein XRCC2 homolog isoform X1 [K10879]
8068904: DNA repair protein XRCC3 homolog isoform X2 [K10880]
8076538: protein CHROMATIN REMODELING 35 isoform X1 [K10875; EC 5.6.2.-]
8076856: SNF2 domain-containing protein CLASSY 4 isoform X1 [K10875; EC 5.6.2.-]
8078914: DNA repair and recombination protein RAD54 [K10875; EC 5.6.2.-]
8082141: protein CHROMATIN REMODELING 35 [K10875; EC 5.6.2.-]
8083723: SNF2 domain-containing protein CLASSY 3 [K10875; EC 5.6.2.-]
8084981: SNF2 domain-containing protein CLASSY 1 [K10875; EC 5.6.2.-]
8072800: DNA polymerase delta catalytic subunit [K02327; EC 2.7.7.7]
8074668: DNA polymerase delta catalytic subunit [K02327; EC 2.7.7.7]
8061443: DNA polymerase delta small subunit isoform X1 [K02328]
8080502: uncharacterized protein LOC8080502 [K03504]
8054860: DNA polymerase delta subunit 4 [K03505]
8069649: uncharacterized protein LOC8069649 [K03505]
8057544: ATP-dependent DNA helicase Q-like 4A [K10901; EC 5.6.2.4]
8082689: ATP-dependent DNA helicase Q-like 3 isoform X1 [K10901; EC 5.6.2.4]
8057257: DNA topoisomerase 3-beta [K03165; EC 5.6.2.1]
8082142: DNA topoisomerase 3-alpha [K03165; EC 5.6.2.1]
110433489: crossover junction endonuclease MUS81-like [K08991; EC 3.1.22.-]
8081327: crossover junction endonuclease MUS81 [K08991; EC 3.1.22.-]
8068481: crossover junction endonuclease EME1 [K10882; EC 3.1.22.-]
